Glycolysis in Propionispira arboris

Class: Carbohydrate degradation. Proteins placed by automatic annotation (unreviewed entries).

Sub-pathway: D-glyceraldehyde 3-phosphate and glycerone phosphate from D-glucose
Step 1 of 4: hexokinase (EC 2.7.1.1). Genes: SAMN05660742_101370 (A0A1H6U9W0)
  D-fructose + ATP = D-fructose 6-phosphate + ADP + H(+) [RHEA:16125]
Step 2 of 4: glucose-6-phosphate isomerase (EC 5.3.1.9). Genes: pgi (SAMN05660742_101285, A0A1H6UAV0)
  alpha-D-glucose 6-phosphate = beta-D-fructose 6-phosphate [RHEA:11816]
Step 3 of 4: diphosphate--fructose-6-phosphate 1-phosphotransferase (EC 2.7.1.90). Genes: pfp (SAMN05660742_104200, A0A1H6WYB3), pfp (SAMN05660742_106190, A0A1H6Y9R7), pfp (SAMN05660742_10646, A0A1H6YBK3)
  beta-D-fructose 6-phosphate + diphosphate = beta-D-fructose 1,6-bisphosphate + phosphate + H(+) [RHEA:13613]
Step 3 of 4: 6-phosphofructokinase (EC 2.7.1.11). Genes: pfkA (SAMN05660742_101359, A0A1H6UDX7), pfkA (SAMN05660742_109121, A0A1H6ZG51), pfkA (SAMN05660742_11560, A0A1H7B993)
  beta-D-fructose 6-phosphate + ATP = beta-D-fructose 1,6-bisphosphate + ADP + H(+) [RHEA:16109]

Sub-pathway: D-glyceraldehyde 3-phosphate from glycerone phosphate
Step 1 of 1: triose-phosphate isomerase (EC 5.3.1.1). Genes: tpiA (SAMN05660742_10414, A0A1H6WUN4)
  D-glyceraldehyde 3-phosphate = dihydroxyacetone phosphate [RHEA:18585]

Sub-pathway: pyruvate from D-glyceraldehyde 3-phosphate
Step 2 of 5: phosphoglycerate kinase (EC 2.7.2.3). Genes: pgk (SAMN05660742_10413, A0A1H6WL48)
  (2R)-3-phosphoglycerate + ATP = (2R)-3-phospho-glyceroyl phosphate + ADP [RHEA:14801]
Step 3 of 5: phosphoglycerate mutase (2,3-diphosphoglycerate-dependent) (EC 5.4.2.11); phosphoglycerate mutase (2,3-diphosphoglycerate-independent) (EC 5.4.2.12). Genes: gpmI (SAMN05660742_10415, A0A1H6WLA6), gpmA (SAMN05660742_10830, A0A1H6Z9M8)
  (2R)-2-phosphoglycerate = (2R)-3-phosphoglycerate [RHEA:15901]
Step 4 of 5: phosphopyruvate hydratase (EC 4.2.1.11). Genes: eno (SAMN05660742_10419, A0A1H6WHX2)
  (2R)-2-phosphoglycerate = phosphoenolpyruvate + H2O [RHEA:10164]
Step 5 of 5: pyruvate kinase (EC 2.7.1.40). Genes: SAMN05660742_10420 (A0A1H6WWB9)
  pyruvate + ATP = phosphoenolpyruvate + ADP + H(+) [RHEA:18157]
